Hydrogen sulfide biosynthesis in Domibacillus epiphyticus

Class: Sulfur metabolism. Proteins placed by automatic annotation (unreviewed entries).

Sub-pathway: sulfite from sulfate
Step 1 of 3: sulfate adenylyltransferase (EC 2.7.7.4). Genes: sat (BTO28_07905, A0A1V2A8A7)
  sulfate + ATP + H(+) = adenosine 5'-phosphosulfate + diphosphate [RHEA:18133]
Step 2 of 3: adenylyl-sulfate kinase (EC 2.7.1.25). Genes: cysC (BTO28_07900, A0A1V2A8U3)
  adenosine 5'-phosphosulfate + ATP = 3'-phosphoadenylyl sulfate + ADP + H(+) [RHEA:24152]

Sub-pathway: hydrogen sulfide from sulfite (NADPH route)
Step 1 of 1: assimilatory sulfite reductase (NADPH) (EC 1.8.1.2). Genes: cysI (BTO28_10530, A0A1V2A6W3)
  hydrogen sulfide + 3 NADP(+) + 3 H2O = sulfite + 3 NADPH + 4 H(+) [RHEA:13801]
